Roseitalea-porphyridii (paromita98/RECONSTRUCTION-OF-GENOME-SCALE-METABOLIC-MODEL): CDP-6-deoxy-D-gulose biosynthesis
Organism: Roseitalea porphyridii
7 reactions and 3 genes.

- Glucose-1-phosphate + CTP <=> PPi + CDP-glucose in the cytosol. CTP:alpha-D-glucose-1-phosphate cytidylyltransferase (EC 2.7.7.33), encoded by NZ_CP036532_1_1944328_1943561.
- CDP-glucose => H2O + CDP-4-dehydro-6-deoxy-D-glucose in the cytosol. CDPglucose 4,6-hydro-lyase (EC 4.2.1.45), encoded by NZ_CP036532_1_1945410_1944373.
- Glucose-1-phosphate <=> D-glucose-6-phosphate in the cytosol. alpha-D-Glucose 1-phosphate 1,6-phosphomutase (EC 5.4.2.2, 2.7.5.1), no gene assigned.
- Ribose 1-phosphate <=> ribose-5-phosphate in the cytosol. D-Ribose 1,5-phosphomutase (EC 5.4.2.7, 2.7.5.6), encoded by NZ_CP036532_1_697046_695862.
- alpha-D-Hexose 1-phosphate <=> alpha-D-Hexose 6-phosphate in the cytosol. alpha-D-Hexose 1-phosphate 1,6-phosphomutase (EC 5.4.2.2, 2.7.5.1), no gene assigned.
- Glucose-1-phosphate <=> beta-D-Glucose 6-phosphate in the cytosol. alpha-D-glucose 1,6-phosphomutase (EC 5.4.2.2, 2.7.5.1), no gene assigned.
- Ribose 1-phosphate <=> alpha-D-Ribose 5-phosphate in the cytosol. D-Ribose 1,5-phosphomutase (EC 5.4.2.7, 2.7.5.6), encoded by NZ_CP036532_1_697046_695862.

Genes: NZ_CP036532_1_1944328_1943561, NZ_CP036532_1_697046_695862, NZ_CP036532_1_1945410_1944373